Organism: Phytophthora fragariae. Proteins placed by automatic annotation (unreviewed entries).

Sub-pathway: N-acetyl-alpha-D-glucosamine 1-phosphate from alpha-D-glucosamine 6-phosphate (route I)
Step 2 of 2: phosphoacetylglucosamine mutase (EC 5.4.2.3). Genes: PF005_g12934 (A0A6A3TTT0)
  N-acetyl-alpha-D-glucosamine 1-phosphate = N-acetyl-D-glucosamine 6-phosphate [RHEA:23804]

Not placed at a step:
Other members. Genes: PF005_g21978 (A0A6A3SXM8), PF005_g21979 (A0A6A4CD58)

Pathway: UDP-N-acetyl-alpha-D-glucosamine biosynthesis (nucleotide-sugar biosynthesis) in Phytophthora fragariae.
